Organism: Homo sapiens
Evidence: text mining, prediction, high-throughput screens or automatic expansion of pathway diagrams; not curated as such by hand

Text-mined or predicted regulation:
- Transcription factors without a cited paper, each regulates transcription of [this gene product]: CTCF, EGR1, ETS1, HNF4A, MITF [PAZAR, DoRothEA confidence D]

Target: CMAS
Identifier: Q8NFW8
Protein name: N-acylneuraminate cytidylyltransferase